MapMan bin: Cell cycle organisation > mitosis and meiosis > meiotic recombination > DNA strand exchange > RPA presynaptic filament assembly factor complex > component RPA2
Species: Ceratophyllum demersum
Database: MapMan bin assignment (PLAZA 5.0)
Identifier: 13.3.5.4.4.2
Parent bin: Cell cycle organisation > mitosis and meiosis > meiotic recombination > DNA strand exchange > RPA presynaptic filament assembly factor complex

Genes assigned to this bin (4):
- CDE10G0012
- CDE10G0114
- CDE10G0351
- CDE10G0899
